Phenylalanine, tyrosine and tryptophan biosynthesis in Aeromonas bestiarum
Subsystem of Aeromonas_bestiarum_S25_bc25__testmultiplegenomes_RAST_fbamodel_SEED_model (TheMEMOLab/SalmonMicrobialGenomeAtlas_SMGA), a genome-scale metabolic model of Aeromonas bestiarum. It holds 19 reactions and 19 genes.
The model file names no subsystems; reactions are grouped by the subsystem or pathway that their identifiers have in BiGG, VMH, KEGG or MetaCyc, so a group may be only a fragment of its pathway.

- ATP + Shikimate → ADP + H+ + 3-phosphoshikimate in the cytosol_0. ATP:shikimate 3-phosphotransferase (EC 2.7.1.71), encoded by Aeromonas_bestiarum_S25_bc25__testmultiplegenomes.RAST.CDS.1288.
- Phosphoenolpyruvate + 3-phosphoshikimate ⇌ Phosphate + 5-O--1-Carboxyvinyl-3-phosphoshikimate in the cytosol_0. Phosphoenolpyruvate 3 phosphoshikimate 5 O 1 carboxyvinyl transferase (EC 2.5.1.19), encoded by Aeromonas_bestiarum_S25_bc25__testmultiplegenomes.RAST.CDS.1790 or Aeromonas_bestiarum_S25_bc25__testmultiplegenomes.RAST.CDS.2806.
- 5-O--1-Carboxyvinyl-3-phosphoshikimate → Phosphate + Chorismate in the cytosol_0. 5 O 1 Carboxyvinyl 3 phosphoshikimate phosphate lyase chorismate forming (EC 4.2.3.5), encoded by Aeromonas_bestiarum_S25_bc25__testmultiplegenomes.RAST.CDS.2612.
- L-Glutamine + Chorismate → Pyruvate + L-Glutamate + H+ + Anthranilate in the cytosol_0. Chorismate pyruvate-lyase (amino-accepting) (EC 4.1.3.27), encoded by Aeromonas_bestiarum_S25_bc25__testmultiplegenomes.RAST.CDS.3283 and Aeromonas_bestiarum_S25_bc25__testmultiplegenomes.RAST.CDS.3284.
- Anthranilate + PRPP → PPi + H+ + N-5-phosphoribosyl-anthranilate in the cytosol_0. N 5 Phospho D ribosylanthranilate pyrophosphate phosphoribosyl transferase (EC 2.4.2.18), encoded by Aeromonas_bestiarum_S25_bc25__testmultiplegenomes.RAST.CDS.3285.
- N-5-phosphoribosyl-anthranilate ⇌ 1-(2-carboxyphenylamino)-1-deoxyribulose 5-phosphate in the cytosol_0. N-(5-Phospho-beta-D-ribosyl)anthranilate ketol-isomerase (EC 5.3.1.24), encoded by Aeromonas_bestiarum_S25_bc25__testmultiplegenomes.RAST.CDS.3286.
- H+ + 1-(2-carboxyphenylamino)-1-deoxyribulose 5-phosphate → H2O + CO2 + Indoleglycerol phosphate in the cytosol_0. 1 2 Carboxyphenylamino 1 deoxy D ribulose 5 phosphate carboxy lyasecyclizing (EC 4.1.1.48), encoded by Aeromonas_bestiarum_S25_bc25__testmultiplegenomes.RAST.CDS.3286.
- Indoleglycerol phosphate ⇌ Glyceraldehyde3-phosphate + indol in the cytosol_0. 1S 2R 1 C indol 3 ylglycerol 3 phosphate D glyceraldehyde 3 phosphate lyase (EC 4.1.2.8, 4.2.1.20), encoded by Aeromonas_bestiarum_S25_bc25__testmultiplegenomes.RAST.CDS.3288 and Aeromonas_bestiarum_S25_bc25__testmultiplegenomes.RAST.CDS.3287.
- L-Serine + indol → H2O + L-Tryptophan in the cytosol_0. L serine hydro lyase adding indole L tryptophan forming (EC 4.2.1.122, 4.2.1.20), encoded by Aeromonas_bestiarum_S25_bc25__testmultiplegenomes.RAST.CDS.3288 and Aeromonas_bestiarum_S25_bc25__testmultiplegenomes.RAST.CDS.3287.
- Chorismate → Prephenate in the cytosol_0. Chorismate pyruvatemutase (EC 5.4.99.5), encoded by (Aeromonas_bestiarum_S25_bc25__testmultiplegenomes.RAST.CDS.1790 or Aeromonas_bestiarum_S25_bc25__testmultiplegenomes.RAST.CDS.3745) or Aeromonas_bestiarum_S25_bc25__testmultiplegenomes.RAST.CDS.3745.
- NAD + Prephenate → NADH + CO2 + p-hydroxyphenylpyruvate in the cytosol_0. Prephenate:NAD+ oxidoreductase(decarboxylating) (EC 1.3.1.12), encoded by Aeromonas_bestiarum_S25_bc25__testmultiplegenomes.RAST.CDS.1790 or Aeromonas_bestiarum_S25_bc25__testmultiplegenomes.RAST.CDS.2806.
- NADP + Prephenate → NADPH + CO2 + p-hydroxyphenylpyruvate in the cytosol_0. Prephenate:NADP+ oxidoreductase(decarboxylating) (EC 1.3.1.13), encoded by Aeromonas_bestiarum_S25_bc25__testmultiplegenomes.RAST.CDS.1790.
- H+ + Prephenate → H2O + CO2 + Phenylpyruvate in the cytosol_0. prephenate hydro lyase decarboxylating phenylpyruvate forming (EC 4.2.1.51, 4.2.1.91), encoded by (Aeromonas_bestiarum_S25_bc25__testmultiplegenomes.RAST.CDS.3745 or Aeromonas_bestiarum_S25_bc25__testmultiplegenomes.RAST.CDS.1790) or Aeromonas_bestiarum_S25_bc25__testmultiplegenomes.RAST.CDS.3745.
- NH3 + Chorismate → H2O + Pyruvate + H+ + Anthranilate in the cytosol_0. chorismate pyruvate lyase amino accepting anthranilate forming (EC 4.1.3.27), encoded by Aeromonas_bestiarum_S25_bc25__testmultiplegenomes.RAST.CDS.3283 and Aeromonas_bestiarum_S25_bc25__testmultiplegenomes.RAST.CDS.3284.
- NADP + Shikimate ⇌ NADPH + H+ + 3-Dehydroshikimate in the cytosol_0. Shikimate NADP plus 3 oxidoreductase (EC 1.1.1.25, 1.1.1.282), encoded by Aeromonas_bestiarum_S25_bc25__testmultiplegenomes.RAST.CDS.4673 or Aeromonas_bestiarum_S25_bc25__testmultiplegenomes.RAST.CDS.4672.
- H2O + Phosphoenolpyruvate + D-Erythrose4-phosphate → Phosphate + DAHP in the cytosol_0. Phosphoenolpyruvate D erythrose 4 phosphate C 1 carboxyvinyltransferase phosphate hydrolysing 2 carboxy 2 oxoethyl forming (EC 2.5.1.54, 4.1.2.15), encoded by Aeromonas_bestiarum_S25_bc25__testmultiplegenomes.RAST.CDS.2805 or Aeromonas_bestiarum_S25_bc25__testmultiplegenomes.RAST.CDS.1540 or Aeromonas_bestiarum_S25_bc25__testmultiplegenomes.RAST.CDS.3083 or Aeromonas_bestiarum_S25_bc25__testmultiplegenomes.RAST.CDS.1789.
- DAHP → Phosphate + 5-Dehydroquinate in the cytosol_0. 2 Dehydro 3 deoxy D arabino heptonate 7 phosphate phosphate lyase cyclyzing (EC 4.2.3.4), encoded by Aeromonas_bestiarum_S25_bc25__testmultiplegenomes.RAST.CDS.1289.
- 5-Dehydroquinate → H2O + 3-Dehydroshikimate in the cytosol_0. 3-Dehydroquinate hydro-lyase (EC 4.2.1.10), encoded by Aeromonas_bestiarum_S25_bc25__testmultiplegenomes.RAST.CDS.3886.
- NAD + Pretyrosine → NADH + CO2 + L-Tyrosine in the cytosol_0. L-arogenate:NAD+ oxidoreductase (EC 1.3.1.43, 1.3.1.79), encoded by Aeromonas_bestiarum_S25_bc25__testmultiplegenomes.RAST.CDS.1790.

Genes: Aeromonas_bestiarum_S25_bc25__testmultiplegenomes.RAST.CDS.3288, Aeromonas_bestiarum_S25_bc25__testmultiplegenomes.RAST.CDS.3287, Aeromonas_bestiarum_S25_bc25__testmultiplegenomes.RAST.CDS.1288, Aeromonas_bestiarum_S25_bc25__testmultiplegenomes.RAST.CDS.1790, Aeromonas_bestiarum_S25_bc25__testmultiplegenomes.RAST.CDS.2806, Aeromonas_bestiarum_S25_bc25__testmultiplegenomes.RAST.CDS.1289, Aeromonas_bestiarum_S25_bc25__testmultiplegenomes.RAST.CDS.3283, Aeromonas_bestiarum_S25_bc25__testmultiplegenomes.RAST.CDS.3284, Aeromonas_bestiarum_S25_bc25__testmultiplegenomes.RAST.CDS.3745, Aeromonas_bestiarum_S25_bc25__testmultiplegenomes.RAST.CDS.4673, Aeromonas_bestiarum_S25_bc25__testmultiplegenomes.RAST.CDS.4672, Aeromonas_bestiarum_S25_bc25__testmultiplegenomes.RAST.CDS.2612, Aeromonas_bestiarum_S25_bc25__testmultiplegenomes.RAST.CDS.3286, Aeromonas_bestiarum_S25_bc25__testmultiplegenomes.RAST.CDS.3285, Aeromonas_bestiarum_S25_bc25__testmultiplegenomes.RAST.CDS.3886, Aeromonas_bestiarum_S25_bc25__testmultiplegenomes.RAST.CDS.2805, Aeromonas_bestiarum_S25_bc25__testmultiplegenomes.RAST.CDS.1540, Aeromonas_bestiarum_S25_bc25__testmultiplegenomes.RAST.CDS.3083, Aeromonas_bestiarum_S25_bc25__testmultiplegenomes.RAST.CDS.1789